Isopentenyl diphosphate biosynthesis via DXP pathway in Mesorhizobium helmanticense

Class: Isoprenoid biosynthesis. Proteins placed by automatic annotation (unreviewed entries).

Sub-pathway: isopentenyl diphosphate from 1-deoxy-D-xylulose 5-phosphate
Step 3 of 6: 4-(cytidine 5'-diphospho)-2-C-methyl-D-erythritol kinase (EC 2.7.1.148). Genes: ispE (C9427_15990, A0A2T4IVB2)
  4-CDP-2-C-methyl-D-erythritol + ATP = 4-CDP-2-C-methyl-D-erythritol 2-phosphate + ADP + H(+) [RHEA:18437]
Step 4 of 6: 2-C-methyl-D-erythritol 2,4-cyclodiphosphate synthase (EC 4.6.1.12); 2-C-methyl-D-erythritol 4-phosphate cytidylyltransferase (EC 2.7.7.60). Genes: ispDF (C9427_03705, A0A2T4J1U0)
  4-CDP-2-C-methyl-D-erythritol 2-phosphate = 2-C-methyl-D-erythritol 2,4-cyclic diphosphate + CMP [RHEA:23864]
  2-C-methyl-D-erythritol 4-phosphate + CTP + H(+) = 4-CDP-2-C-methyl-D-erythritol + diphosphate [RHEA:13429]
Step 5 of 6: (E)-4-hydroxy-3-methylbut-2-enyl-diphosphate synthase (flavodoxin) (EC 1.17.7.3). Genes: ispG (C9427_18450, A0A2T4ITH5)
  (2E)-4-hydroxy-3-methylbut-2-enyl diphosphate + oxidized [flavodoxin] + H2O + 2 H(+) = 2-C-methyl-D-erythritol 2,4-cyclic diphosphate + reduced [flavodoxin] [RHEA:43604]
Step 6 of 6: 4-hydroxy-3-methylbut-2-enyl diphosphate reductase (EC 1.17.7.4). Genes: ispH (C9427_15640, A0A2T4IV35)
  dimethylallyl diphosphate + 2 oxidized [2Fe-2S]-[ferredoxin] + H2O = (2E)-4-hydroxy-3-methylbut-2-enyl diphosphate + 2 reduced [2Fe-2S]-[ferredoxin] + 2 H(+) [RHEA:24825]
  isopentenyl diphosphate + 2 oxidized [2Fe-2S]-[ferredoxin] + H2O = (2E)-4-hydroxy-3-methylbut-2-enyl diphosphate + 2 reduced [2Fe-2S]-[ferredoxin] + 2 H(+) [RHEA:24488]
